Pentose phosphate pathway in Marinobacterium aestuarii

Class: Carbohydrate degradation. Proteins placed by automatic annotation (unreviewed entries).

Sub-pathway: D-ribose 5-phosphate from D-ribulose 5-phosphate (non-oxidative stage)
Step 1 of 1: ribose-5-phosphate isomerase (EC 5.3.1.6). Genes: rpiA (A8C75_21775, A0A1A9F3P4)
  aldehydo-D-ribose 5-phosphate = D-ribulose 5-phosphate [RHEA:14657]

Sub-pathway: D-glyceraldehyde 3-phosphate and beta-D-fructose 6-phosphate from D-ribose 5-phosphate and D-xylulose 5-phosphate (non-oxidative stage)
Step 2 of 3: transaldolase (EC 2.2.1.2). Genes: tal (A8C75_07220, A0A1A9EXQ2), tal (A8C75_14690, A0A1A9F1G3)
  D-sedoheptulose 7-phosphate + D-glyceraldehyde 3-phosphate = D-erythrose 4-phosphate + beta-D-fructose 6-phosphate [RHEA:17053]

Sub-pathway: D-ribulose 5-phosphate from D-glucose 6-phosphate (oxidative stage)
Step 1 of 3: glucose-6-phosphate dehydrogenase (NADP(+)) (EC 1.1.1.49); glucose-6-phosphate dehydrogenase [NAD(P)(+)] (EC 1.1.1.363). Genes: zwf (A8C75_11100, A0A1A9EYL7)
  D-glucose 6-phosphate + NADP(+) = 6-phospho-D-glucono-1,5-lactone + NADPH + H(+) [RHEA:15841]
Step 2 of 3: 6-phosphogluconolactonase (EC 3.1.1.31). Genes: pgl (A8C75_11095, A0A1A9EYG6)
  6-phospho-D-glucono-1,5-lactone + H2O = 6-phospho-D-gluconate + H(+) [RHEA:12556]
